# Toluene degradation - Rhodococcus coprophilus
KEGG pathway rcr00623
Organism: Rhodococcus coprophilus (Prokaryotes > Bacteria > Actinomycetota > Rhodococcus)
The steps and any description are KEGG's general ones. This genome's genes are matched to them by orthology.
Class: Metabolism > Xenobiotics biodegradation and metabolism

[Reactions]
- Benzyl alcohol => Benzaldehyde. Benzyl alcohol + NAD+ <=> Benzaldehyde + NADH + H+ (R01763, EC 1.1.1.90). Catalysed by aryl-alcohol dehydrogenase: xylB (NCTC10994_02318).
- 4-Methylcatechol => 3-Methyl-cis,cis-hexadienedioate. 4-Methylcatechol + Oxygen <=> 3-Methyl-cis,cis-hexadienedioate (R05299, EC 1.13.11.1). Catalysed by catechol 1,2-dioxygenase: catA1 (NCTC10994_02864).
- 3-Methyl-cis,cis-hexadienedioate => 4-Methylmuconolactone. 4-Methylmuconolactone <=> 3-Methyl-cis,cis-hexadienedioate (R05300, EC 5.5.1.1). Catalysed by muconate cycloisomerase: catB (NCTC10994_02865).
- 3-Methyl-cis,cis-hexadienedioate <=> 3-Methylmuconolactone (R09229, EC 5.5.1.1). Catalysed by muconate cycloisomerase: catB.
- 2-Chloro-5-methylmaleylacetate => 5-Methylmaleylacetate. 2-Chloro-5-methylmaleylacetate + NADH + H+ <=> 5-Methylmaleylacetate + NAD+ + Hydrochloric acid (R09223, EC 1.3.1.32). Catalysed by maleylacetate reductase: tfdF (NCTC10994_01650).
- 5-Methylmaleylacetate => 2-Methyl-3-oxoadipate. 5-Methylmaleylacetate + NADH + H+ <=> 2-Methyl-3-oxoadipate + NAD+ (R09224, EC 1.3.1.32). Catalysed by maleylacetate reductase: tfdF.
